L-methionine biosynthesis via de novo pathway in [Ruminococcus] lactaris ATCC 29176

Class: Amino-acid biosynthesis. Proteins placed by automatic annotation (unreviewed entries).

Sub-pathway: L-homoserine from L-aspartate
Step 1 of 3: aspartate kinase (EC 2.7.2.4). Genes: RUMLAC_00433 (B5CLV9)
  L-aspartate + ATP = 4-phospho-L-aspartate + ADP [RHEA:23776]
Step 3 of 3: homoserine dehydrogenase (EC 1.1.1.3). Genes: RUMLAC_01167 (B5CNX6), RUMLAC_02410 (B5CSF0)
  L-homoserine + NADP(+) = L-aspartate 4-semialdehyde + NADPH + H(+) [RHEA:15761]

Sub-pathway: L-methionine from L-homocysteine (MetE route)
Step 1 of 1: 5-methyltetrahydropteroyltriglutamate--homocysteine S-methyltransferase (EC 2.1.1.14). Genes: metE (RUMLAC_02778, B5CTF5)
  5-methyltetrahydropteroyltri-L-glutamate + L-homocysteine = tetrahydropteroyltri-L-glutamate + L-methionine [RHEA:21196]

Sub-pathway: L-methionine from L-homocysteine (MetH route)
Step 1 of 1: methionine synthase (EC 2.1.1.13). Genes: RUMLAC_00498 (B5CM24)
  (6S)-5-methyl-5,6,7,8-tetrahydrofolate + L-homocysteine = (6S)-5,6,7,8-tetrahydrofolate + L-methionine [RHEA:11172]

Sub-pathway: O-acetyl-L-homoserine from L-homoserine
Step 1 of 1: homoserine O-acetyltransferase (EC 2.3.1.31). Genes: metA (RUMLAC_00144, B5CL25)
  L-homoserine + acetyl-CoA = O-acetyl-L-homoserine + CoA [RHEA:13701]
